A KEGG organism pathway
Organism: Oryza sativa japonica (Japanese rice) (Eukaryotes > Plants > Monocots > Grass family)
Genes are placed on KEGG's reference pathway by orthology. The organism may not use every step.

Interactions and regulation (reference wiring, genes placed by orthology)
- 4350677 [TRPO3]/9270745 [TRPO3] binds 4345901 [CPSF6_7]/4347363 [CPSF6_7].
- 4345901 [CPSF6_7]/4347363 [CPSF6_7] binds 4350677 [TRPO3]/9270745 [TRPO3].
- OsRan1/OsRan3 binds 4334849 [XPO1].

Genes
- 9272141: uncharacterized protein [K22544; EC 3.1.5.-]
- 4337307: uncharacterized protein [K09578; EC 5.2.1.8]
- 9266162: peptidyl-prolyl cis-trans isomerase Pin1 [K09578; EC 5.2.1.8]
- 4330573: chromatin structure-remodeling complex protein BSH isoform X1 [K11648]
- 4345901: uncharacterized protein [K14398]
- 4347363: uncharacterized protein [K14398]
- 4350677: transportin MOS14 [K15436]
- 9270745: transportin MOS14 [K15436]
- 4326755: probable histone acetyltransferase HAC-like 3 [K04498; EC 2.3.1.48]
- 4328238: probable histone acetyltransferase HAC-like 1 [K04498; EC 2.3.1.48]
- P0018H04.4 (4341999): probable histone acetyltransferase HAC-like 2 [K04498; EC 2.3.1.48]
- GCN5 (4348629): histone acetyltransferase GCN5 [K06062; EC 2.3.1.48]
- 136353988: cyclin-T1-3 [K15188]
- CYCT1-1 (4328207): cyclin-T1-1 isform 1 [K15188]
- cycT1 (4329229): cyclin-T1-2 isoform X1 [K15188]
- CYCT1-1 (4352229): cyclin-T1-4 [K15188]
- 4343956: transcription elongation factor SPT4 homolog 1 [K15171]
- 4340446: putative transcription elongation factor SPT5 homolog 1 [K15172]
- 4334849: protein EXPORTIN 1A isoform X1 [K14290]
- OsRan1 (4325312): gTP-binding nuclear protein Ran-1 [K07936]
- OsRan1 (4339683): gTP-binding nuclear protein Ran-2 [K07936]
- OsRan3 (9266942): GTP-binding nuclear protein Ran-3 [K07936]
- 4331267: protein ELC-like [K12183]
- 4329866: vacuolar protein sorting-associated protein 20 homolog 2 [K12195]
- 4341494: vacuolar protein sorting-associated protein 32 homolog 2 [K12194]
- 4343270: vacuolar protein sorting-associated protein 32 homolog 1 [K12194]
- 4346566: vacuolar protein sorting-associated protein 32 homolog 2 [K12194]
- 4349637: vacuolar protein sorting-associated protein 32 homolog 2 isoform X1 [K12194]
- 4351360: vacuolar protein sorting-associated protein 32 homolog 2 [K12194]
- 4330097: vacuolar-sorting protein BRO1 [K12200]
- 4348999: vacuolar-sorting protein BRO1 [K12200]
- 107275709: protein SUPPRESSOR OF K(+) TRANSPORT GROWTH DEFECT 1 isoform X2 [K12196]
- 4325480: protein SUPPRESSOR OF K(+) TRANSPORT GROWTH DEFECT 1 [K12196]
- 4328374: protein SUPPRESSOR OF K(+) TRANSPORT GROWTH DEFECT 1 [K12196]

The pathway described above: Viral life cycle - HIV-1 - Oryza sativa japonica (Japanese rice)
KEGG pathway osa03250
Class: Genetic Information Processing > Information processing in viruses
